# Protein biosynthesis > organelle machinery > plastidial ribosome > plastidial ribosome-associated proteins > ribosome biogenesis factor (RsgA)

Organism: Eragrostis curvula
Source: MapMan bin assignment (PLAZA 5.0)

Genes assigned to this bin (2):
- EJB05_37380
- EJB05_37405

Identifier: 17.7.2.3.4
Parent bin: Protein biosynthesis > organelle machinery > plastidial ribosome > plastidial ribosome-associated proteins
